# Uracil Degradation III (SMP0645525, PW685870)

Organism: Campylobacter jejuni RM1221
Category: Metabolite Pathway / Metabolic
Propagated by homology from SMP0002040

## Summary
Uracil is a pyrimidine nucleobase found in RNA, and can be used as a source of nitrogen for E. coli. There are at least three pathways through which uracil is degraded. This one begins with uracil, which originates from purine degradation. The putative monooxygenase enzyme rutA catalyzes the breakdown of uracil into peroxyaminoacrylate, using FMNH2 as a cofactor. Peroxyaminoacrylate is then broken down into both carbamic acid and 3-aminoacrylate following the addition of a water molecule by the putative isochorismatase family protein rutB. Carbamic acid can then spontaneously, with the addition of a hydrogen ion, split into an ammonium ion and a molecule of carbon dioxide. 3-aminoacrylate, on the other hand, is catalyzed by the UPF0076 protein rutC to form 2-aminoacrylic acid. This compound enters into a reaction catalyzed by protein rutD, which adds a water molecule and hydrogen ion and forms malonic semialdehyde with ammonium being a byproduct. Finally, the putative NADH dehydrogenase/NAD(P)H nitroreductase rutE complex converts malonic semialdehyde into hydroxypropionic acid, which is then used to form other necessary chemicals. The ammonium ions produced will be the important source of nitrogen for the bacteria.

## Compounds and other labels in the diagram
2-Aminoacrylic acid; 3-Aminoacrylate; Ammonium; an unknown oxidized electron acceptor; an unknown reduced electron acceptor; Carbamic acid; Flavin Mononucleotide; FMNH2; Hydroxypropionic acid; Malonic semialdehyde; NADP; NADPH; Peroxyaminoacrylate; Uracil